Pyridoxal 5'-phosphate biosynthesis in Stackebrandtia endophytica

Class: Cofactor biosynthesis. Proteins placed by automatic annotation (unreviewed entries).

Member: pyridoxal 5'-phosphate synthase (glutamine hydrolyzing) (EC 4.3.3.6). Genes: pdxS (FB566_0280, A0A543AQD4)
  aldehydo-D-ribose 5-phosphate + D-glyceraldehyde 3-phosphate + L-glutamine = pyridoxal 5'-phosphate + L-glutamate + phosphate + 3 H2O + H(+) [RHEA:31507]
Member: pyridoxal 5'-phosphate synthase (glutamine hydrolyzing) (EC 4.3.3.6); glutaminase (EC 3.5.1.2). Genes: pdxT (FB566_0269, A0A543AQB0)
  aldehydo-D-ribose 5-phosphate + D-glyceraldehyde 3-phosphate + L-glutamine = pyridoxal 5'-phosphate + L-glutamate + phosphate + 3 H2O + H(+) [RHEA:31507]
  L-glutamine + H2O = L-glutamate + NH4(+) [RHEA:15889]
